GDP-L-fucose biosynthesis via de novo pathway in Adhaeretor mobilis

Class: Nucleotide-sugar biosynthesis. Proteins placed by automatic annotation (unreviewed entries).

Sub-pathway: GDP-L-fucose from GDP-alpha-D-mannose
Step 2 of 2: GDP-L-fucose synthase (EC 1.1.1.271). Genes: fcl (HG15A2_10250, A0A517MSA4)
  GDP-beta-L-fucose + NADP(+) = GDP-4-dehydro-alpha-D-rhamnose + NADPH + H(+) [RHEA:18885]
